Type VI secretion system in Flavivirga eckloniae ECD14

Genome GCF_002886045.1 (Bacteroidota); 2 of 25 orthologous groups present.

- TssI, Type VI secretion system spike component VgrG/TssI (COG3501): C1H87_RS10305 (WP_102755724.1, 561 aa)
- PAAR, Type VI secretion system tip component, contains N-terminal Pro-Ala-Ala-Arg (PAAR) domain (COG4104): C1H87_RS10300 (WP_102755723.1, 96 aa)
Not found in this genome: TssA (COG3515), TssB (COG3516), TssC (COG3517), TssD (COG3157), TssE (COG3518), TssF (COG3519), TssG (COG3520), TssJ (COG3521), TssK (COG3522), TssL (COG3455), TssM (COG3523), TssN (COG6047), TssO (COG6048), Fha1 (COG3456), TagF (COG3913), TagJ (COG4455), TagO (COG6040), Tai4 (COG6045), Tsi6 (COG6042), Tsi6 (COG6043), TsiV (COG6046), Tae4 (COG6044), VasL (COG6041)
